# Protein homeostasis > proteolysis > serine-type peptidase activities > chloroplast Clp-type protease complex > non-proteolytic core component ClpR

Organism: Micromonas commoda
Source: MapMan bin assignment (PLAZA 5.0)

Genes assigned to this bin (3):
- MCO01G248
- MCO01G489
- MCO10G334

Identifier: 19.4.2.9.2
Parent bin: Protein homeostasis > proteolysis > serine-type peptidase activities > chloroplast Clp-type protease complex
